Translation factors in Paludibaculum fermentans P105

Genome GCF_015277775.1 (Acidobacteriota); 11 of 21 orthologous groups present.

- TufA, Translation elongation factor EF-Tu, a GTPase (COG0050): IRI77_RS11025 (WP_194447947.1, 396 aa)
- Pth, Peptidyl-tRNA hydrolase (COG0193; EC 3.1.1.29): IRI77_RS07415 (WP_194451433.1, 200 aa)
  an N-acyl-L-alpha-aminoacyl-tRNA + H2O = an N-acyl-L-amino acid + a tRNA + H(+)
- PrfA, Protein chain release factor RF1 (COG0216): IRI77_RS34555 (WP_194449473.1, 379 aa)
- Efp, Translation elongation factor P (EF-P)/translation initiation factor 5A (eIF-5A) (COG0231): IRI77_RS02010 (WP_194450425.1, 191 aa), IRI77_RS16910 (WP_194453213.1, 187 aa)
- Tsf, Translation elongation factor EF-Ts (COG0264): IRI77_RS17175 (WP_194453263.1, 301 aa)
- InfC, Translation initiation factor IF-3 (COG0290): IRI77_RS28290 (WP_194448327.1, 205 aa)
- InfA, Translation initiation factor IF-1 (COG0361): IRI77_RS21165 (WP_194447005.1, 72 aa)
- FusA, Translation elongation factor EF-G, a GTPase (COG0480): IRI77_RS07605 (WP_194451470.1, 698 aa), IRI77_RS26180 (WP_194447946.1, 696 aa)
- InfB, Translation initiation factor IF-2, a GTPase (COG0532): IRI77_RS24520 (WP_228486298.1, 1159 aa)
- PrfB, Protein chain release factor PrfB (COG1186): IRI77_RS15270 (WP_194452905.1, 209 aa), IRI77_RS23625 (WP_228486283.1, 378 aa), IRI77_RS28630 (WP_194448389.1, 134 aa)
- SelB, Selenocysteine-specific translation elongation factor SelB (COG3276): IRI77_RS23120 (WP_194447373.1, 616 aa)
Not found in this genome: SUI1 (COG0023), SUI2 (COG1093), GCD2 (COG1184), eRF1 (COG1503), GCD7 (COG1601), TIF6 (COG1976), EFB1 (COG2092), PrfC (COG4108), TEF1 (COG5256), GCD11 (COG5257)
